Pathway: Biosynthesis of unsaturated fatty acids - Conger conger (European conger)
KEGG pathway ccog01040
Organism: Conger conger (European conger) (Eukaryotes > Animals > Fishes > other Teleostei)
Projected from a reference pathway through KEGG orthologs, so not all of it need apply to this organism.
Class: Metabolism > Lipid metabolism

[beta-Oxidation, peroxisome, VLCFA (module M00861, complete in this genome)]
1. (6Z,9Z,12Z,15Z,18Z,21Z)-Tetracosahexaenoyl-CoA => (2E,6Z,9Z,12Z,15Z,18Z,21Z)-Tetracosaheptaenoyl-CoA. (6Z,9Z,12Z,15Z,18Z,21Z)-Tetracosahexaenoyl-CoA + Oxygen <=> (2E,6Z,9Z,12Z,15Z,18Z,21Z)-Tetracosaheptaenoyl-CoA + Hydrogen peroxide (R07934, EC 1.3.3.6). Catalysed by acyl-CoA oxidase: acox1 (133121852), acox3 (133135136).
2. (2E,6Z,9Z,12Z,15Z,18Z,21Z)-Tetracosaheptaenoyl-CoA => (3R,6Z,9Z,12Z,15Z,18Z,21Z)-3-Hydroxytetracosahexaenoyl-CoA. (3R,6Z,9Z,12Z,15Z,18Z,21Z)-3-Hydroxytetracosahexaenoyl-CoA <=> (2E,6Z,9Z,12Z,15Z,18Z,21Z)-Tetracosaheptaenoyl-CoA + H2O (R07935, EC 4.2.1.119). Catalysed by (3R)-3-hydroxyacyl-CoA dehydrogenase / 3a,7a,12a-trihydroxy-5b-cholest-24-enoyl-CoA hydratase / enoyl-CoA hydratase 2: hsd17b4 (133140704).
3. (3R,6Z,9Z,12Z,15Z,18Z,21Z)-3-Hydroxytetracosahexaenoyl-CoA => (6Z,9Z,12Z,15Z,18Z,21Z)-3-Oxotetracosahexaenoyl-CoA. (3R,6Z,9Z,12Z,15Z,18Z,21Z)-3-Hydroxytetracosahexaenoyl-CoA + NAD+ <=> (6Z,9Z,12Z,15Z,18Z,21Z)-3-Oxotetracosahexaenoyl-CoA + NADH + H+ (R07936, EC 1.1.1.-). Catalysed by (3R)-3-hydroxyacyl-CoA dehydrogenase / 3a,7a,12a-trihydroxy-5b-cholest-24-enoyl-CoA hydratase / enoyl-CoA hydratase 2: hsd17b4.
4. (6Z,9Z,12Z,15Z,18Z,21Z)-3-Oxotetracosahexaenoyl-CoA => (4Z,7Z,10Z,13Z,16Z,19Z)-Docosahexaenoyl-CoA. (4Z,7Z,10Z,13Z,16Z,19Z)-Docosahexaenoyl-CoA + Acetyl-CoA <=> CoA + (6Z,9Z,12Z,15Z,18Z,21Z)-3-Oxotetracosahexaenoyl-CoA (R07937, EC 2.3.1.16, 2.3.1.176). Catalysed by acetyl-CoA acyltransferase 1: acaa1 (133127386); sterol carrier protein 2: scp2a (133129027).
5. New starting compound: (6Z,9Z,12Z,15Z,18Z)-Tetracosapentaenoyl-CoA => (2E,6Z,9Z,12Z,15Z,18Z)-Tetracosahexaenoyl-CoA. (6Z,9Z,12Z,15Z,18Z)-Tetracosapentaenoyl-CoA + Oxygen <=> (2E,6Z,9Z,12Z,15Z,18Z)-Tetracosahexaenoyl-CoA + Hydrogen peroxide (R07950, EC 1.3.3.6). Catalysed by acyl-CoA oxidase: acox1, acox3.
6. (2E,6Z,9Z,12Z,15Z,18Z)-Tetracosahexaenoyl-CoA => (3R,6Z,9Z,12Z,15Z,18Z)-3-Hydroxytetracosapentaenoyl-CoA. (3R,6Z,9Z,12Z,15Z,18Z)-3-Hydroxytetracosapentaenoyl-CoA <=> (2E,6Z,9Z,12Z,15Z,18Z)-Tetracosahexaenoyl-CoA + H2O (R07951, EC 4.2.1.119). Catalysed by (3R)-3-hydroxyacyl-CoA dehydrogenase / 3a,7a,12a-trihydroxy-5b-cholest-24-enoyl-CoA hydratase / enoyl-CoA hydratase 2: hsd17b4.
7. (3R,6Z,9Z,12Z,15Z,18Z)-3-Hydroxytetracosapentaenoyl-CoA => (6Z,9Z,12Z,15Z,18Z)-3-Oxotetracosapentaenoyl-CoA. (3R,6Z,9Z,12Z,15Z,18Z)-3-Hydroxytetracosapentaenoyl-CoA + NAD+ <=> (6Z,9Z,12Z,15Z,18Z)-3-Oxotetracosapentaenoyl-CoA + NADH + H+ (R07952, EC 1.1.1.-). Catalysed by (3R)-3-hydroxyacyl-CoA dehydrogenase / 3a,7a,12a-trihydroxy-5b-cholest-24-enoyl-CoA hydratase / enoyl-CoA hydratase 2: hsd17b4.
8. (6Z,9Z,12Z,15Z,18Z)-3-Oxotetracosapentaenoyl-CoA => (4Z,7Z,10Z,13Z,16Z)-Docosapentaenoyl-CoA. (4Z,7Z,10Z,13Z,16Z)-Docosapentaenoyl-CoA + Acetyl-CoA <=> CoA + (6Z,9Z,12Z,15Z,18Z)-3-Oxotetracosapentaenoyl-CoA (R07953, EC 2.3.1.16, 2.3.1.176). Catalysed by acetyl-CoA acyltransferase 1: acaa1; sterol carrier protein 2: scp2a.

[Further reactions]
- (4Z,7Z,10Z,13Z,16Z,19Z)-Docosahexaenoyl-CoA => (4Z,7Z,10Z,13Z,16Z,19Z)-Docosahexaenoic acid. (4Z,7Z,10Z,13Z,16Z,19Z)-Docosahexaenoyl-CoA + H2O <=> CoA + (4Z,7Z,10Z,13Z,16Z,19Z)-Docosahexaenoic acid (R08180, EC 3.1.2.2). Catalysed by acyl-coenzyme A thioesterase 1/2/4: acot20 (133128670), 133129410.
- Palmitoyl-CoA => Hexadecanoic acid. Palmitoyl-CoA + H2O <=> CoA + Hexadecanoic acid (R01274, EC 3.1.2.2). Catalysed by acyl-coenzyme A thioesterase 1/2/4: acot20, 133129410; acyl-coenzyme A thioesterase 7: acot7 (133138922).
- 3-Oxostearoyl-CoA + NADPH + H+ => NADP+ + 3-Hydroxyoctadecanoyl-CoA. 3-Oxostearoyl-CoA + NADPH + H+ <=> 3-Hydroxyoctadecanoyl-CoA + NADP+ (R07759, EC 1.1.1.330). Catalysed by 17beta-estradiol 17-dehydrogenase / very-long-chain 3-oxoacyl-CoA reductase: hsd17b12a (133112003), 133132357, 133132370.
- 3-Hydroxyoctadecanoyl-CoA => (2E)-Octadecenoyl-CoA. 3-Hydroxyoctadecanoyl-CoA <=> (2E)-Octadecenoyl-CoA + H2O (R07760, EC 4.2.1.134). Catalysed by very-long-chain (3R)-3-hydroxyacyl-CoA dehydratase: hacd3 (133111661), 133116536, hacd2 (133124941), hacd1 (133127510), hacd4 (133135336).
- NADPH + H+ + (2E)-Octadecenoyl-CoA => Stearoyl-CoA. (2E)-Octadecenoyl-CoA + NADPH + H+ <=> Stearoyl-CoA + NADP+ (R07761, EC 1.3.1.93). Catalysed by very-long-chain enoyl-CoA reductase: tecrb (133122859), tecrl2a (133127216).
- Oleoyl-CoA => (9Z)-Octadecenoic acid. Oleoyl-CoA + H2O <=> CoA + (9Z)-Octadecenoic acid (R08176, EC 3.1.2.2). Catalysed by acyl-coenzyme A thioesterase 1/2/4: acot20, 133129410; acyl-coenzyme A thioesterase 7: acot7.
- Linoleoyl-CoA => gamma-Linolenoyl-CoA. Linoleoyl-CoA + 2 Ferrocytochrome b5 + Oxygen + 2 H+ <=> gamma-Linolenoyl-CoA + 2 Ferricytochrome b5 + 2 H2O (R03814, EC 1.14.19.3). Catalysed by acyl-CoA 6-desaturase (Delta-6 desaturase): fads2 (133111200).
- gamma-Linolenoyl-CoA => (6Z,9Z,12Z)-Octadecatrienoic acid. gamma-Linolenoyl-CoA + H2O <=> CoA + (6Z,9Z,12Z)-Octadecatrienoic acid (R08181, EC 3.1.2.2). Catalysed by acyl-coenzyme A thioesterase 1/2/4: acot20, 133129410; acyl-coenzyme A thioesterase 7: acot7.
- Linoleoyl-CoA => Linoleate. Linoleoyl-CoA + H2O <=> CoA + Linoleate (R08177, EC 3.1.2.2). Catalysed by acyl-coenzyme A thioesterase 1/2/4: acot20, 133129410; acyl-coenzyme A thioesterase 7: acot7.
- (9Z,12Z,15Z)-Octadecatrienoyl-CoA => (6Z,9Z,12Z,15Z)-Octadecatetraenoyl-CoA. (9Z,12Z,15Z)-Octadecatrienoyl-CoA + 2 Ferrocytochrome b5 + Oxygen + 2 H+ <=> (6Z,9Z,12Z,15Z)-Octadecatetraenoyl-CoA + 2 Ferricytochrome b5 + 2 H2O (R07933, EC 1.14.19.3). Catalysed by acyl-CoA 6-desaturase (Delta-6 desaturase): fads2.
- (9Z,12Z,15Z)-Octadecatrienoyl-CoA => (9Z,12Z,15Z)-Octadecatrienoic acid. (9Z,12Z,15Z)-Octadecatrienoyl-CoA + H2O <=> CoA + (9Z,12Z,15Z)-Octadecatrienoic acid (R08178, EC 3.1.2.2). Catalysed by acyl-coenzyme A thioesterase 1/2/4: acot20, 133129410; acyl-coenzyme A thioesterase 7: acot7.
- Oleoyl-CoA => (6Z,9Z)-Octadecadienoyl-CoA. Oleoyl-CoA + 2 Ferrocytochrome b5 + Oxygen + 2 H+ <=> (6Z,9Z)-Octadecadienoyl-CoA + 2 Ferricytochrome b5 + 2 H2O (R12167, EC 1.14.19.3). Catalysed by acyl-CoA 6-desaturase (Delta-6 desaturase): fads2.
- Stearoyl-CoA => Octadecanoic acid. Stearoyl-CoA + H2O <=> CoA + Octadecanoic acid (R08174, EC 3.1.2.2). Catalysed by acyl-coenzyme A thioesterase 1/2/4: acot20, 133129410; acyl-coenzyme A thioesterase 7: acot7.
- Eicosanoyl-CoA => Icosanoic acid. Eicosanoyl-CoA + H2O <=> CoA + Icosanoic acid (R08175, EC 3.1.2.2). Catalysed by acyl-coenzyme A thioesterase 1/2/4: acot20, 133129410.
- (9Z,12Z,15Z,18Z,21Z)-Tetracosapentaenoyl-CoA => (6Z,9Z,12Z,15Z,18Z,21Z)-Tetracosahexaenoyl-CoA. (9Z,12Z,15Z,18Z,21Z)-Tetracosapentaenoyl-CoA + 2 Ferrocytochrome b5 + Oxygen + 2 H+ <=> (6Z,9Z,12Z,15Z,18Z,21Z)-Tetracosahexaenoyl-CoA + 2 Ferricytochrome b5 + 2 H2O (R11110, EC 1.14.19.3). Catalysed by acyl-CoA 6-desaturase (Delta-6 desaturase): fads2.
- (9Z,12Z,15Z,18Z)-Tetracosatetraenoyl-CoA => (6Z,9Z,12Z,15Z,18Z)-Tetracosapentaenoyl-CoA. (9Z,12Z,15Z,18Z)-Tetracosatetraenoyl-CoA + 2 Ferrocytochrome b5 + Oxygen + 2 H+ <=> (6Z,9Z,12Z,15Z,18Z)-Tetracosapentaenoyl-CoA + 2 Ferricytochrome b5 + 2 H2O (R11111, EC 1.14.19.3). Catalysed by acyl-CoA 6-desaturase (Delta-6 desaturase): fads2.
- Icosenoyl-CoA => (8Z,11Z)-Icosadienoyl-CoA. Icosenoyl-CoA + 2 Ferrocytochrome b5 + Oxygen + 2 H+ <=> (8Z,11Z)-Icosadienoyl-CoA + 2 Ferricytochrome b5 + 2 H2O (R12168, EC 1.14.19.3). Catalysed by acyl-CoA 6-desaturase (Delta-6 desaturase): fads2.
- (11Z,14Z,17Z)-Icosatrienoyl-CoA => (8Z,11Z,14Z,17Z)-Icosatetraenoyl-CoA. (11Z,14Z,17Z)-Icosatrienoyl-CoA + 2 Ferrocytochrome b5 + Oxygen + 2 H+ <=> (8Z,11Z,14Z,17Z)-Icosatetraenoyl-CoA + 2 Ferricytochrome b5 + 2 H2O (R12170, EC 1.14.19.3). Catalysed by acyl-CoA 6-desaturase (Delta-6 desaturase): fads2.
- (5Z,8Z,11Z,14Z,17Z)-Icosapentaenoyl-CoA => (5Z,8Z,11Z,14Z,17Z)-Icosapentaenoic acid. (5Z,8Z,11Z,14Z,17Z)-Icosapentaenoyl-CoA + H2O <=> CoA + (5Z,8Z,11Z,14Z,17Z)-Icosapentaenoic acid (R08179, EC 3.1.2.2). Catalysed by acyl-coenzyme A thioesterase 1/2/4: acot20, 133129410.
- (11Z,14Z)-Icosadienoyl-CoA => 8,11,14-Eicosatrienoyl-CoA. (11Z,14Z)-Icosadienoyl-CoA + 2 Ferrocytochrome b5 + Oxygen + 2 H+ <=> 8,11,14-Eicosatrienoyl-CoA + 2 Ferricytochrome b5 + 2 H2O (R12171, EC 1.14.19.3). Catalysed by acyl-CoA 6-desaturase (Delta-6 desaturase): fads2.
- 8,11,14-Eicosatrienoyl-CoA => Dihomo-gamma-linolenate. 8,11,14-Eicosatrienoyl-CoA + H2O <=> CoA + Dihomo-gamma-linolenate (R08182, EC 3.1.2.2). Catalysed by acyl-coenzyme A thioesterase 1/2/4: acot20, 133129410.
- Arachidonyl-CoA => Arachidonate. Arachidonyl-CoA + H2O <=> CoA + Arachidonate (R08183, EC 3.1.2.2). Catalysed by acyl-coenzyme A thioesterase 1/2/4: acot20, 133129410.
- Palmitoyl-CoA => Sapienoyl-CoA. Palmitoyl-CoA + 2 Ferrocytochrome b5 + Oxygen + 2 H+ <=> Sapienoyl-CoA + 2 Ferricytochrome b5 + 2 H2O (R12172, EC 1.14.19.3). Catalysed by acyl-CoA 6-desaturase (Delta-6 desaturase): fads2.

[Other genes on the map]
- elovl2 (133125777): elongation of very long chain fatty acids protein 2 [K10205; EC 2.3.1.199]
- elovl5 (133118121): elongation of very long chain fatty acids protein 5 [K10244; EC 2.3.1.199]
- elovl1b (133126366): elongation of very long chain fatty acids protein 1 [K10247; EC 2.3.1.199]
- elovl1a (133129636): elongation of very long chain fatty acids protein 1 [K10247; EC 2.3.1.199]
- elovl4a (133124466): elongation of very long chain fatty acids protein 4 [K10249; EC 2.3.1.199]
- 133128393: elongation of very long chain fatty acids protein 4 [K10249; EC 2.3.1.199]
- elovl8a (133128420): elongation of very long chain fatty acids protein 4 [K10249; EC 2.3.1.199]
- elovl7a (133141089): elongation of very long chain fatty acids protein 7 [K10250; EC 2.3.1.199]
- 133142532: elongation of very long chain fatty acids protein 7 [K10250; EC 2.3.1.199]

[Modules complete in this genome]
- Fatty acid elongation in endoplasmic reticulum (M00415)
- beta-Oxidation, peroxisome, VLCFA (M00861)
